A KEGG organism pathway
Organism: Phytophthora sojae (Eukaryotes > Protists > Stramenopiles > Oomycetes)
Projected from a reference pathway through KEGG orthologs, so not all of it need apply to this organism.

Reactions:
  4-Hydroxybenzoate + all-trans-Polyprenyl diphosphate => 4-Hydroxy-3-polyprenylbenzoate. all-trans-Polyprenyl diphosphate + 4-Hydroxybenzoate <=> 4-Hydroxy-3-polyprenylbenzoate + Diphosphate (R05000, EC 2.5.1.39). Catalysed by 4-hydroxybenzoate polyprenyltransferase: PHYSODRAFT_309938.
  4-Hydroxy-3-polyprenylbenzoate => 3,4-Dihydroxy-5-polyprenylbenzoate. 4-Hydroxy-3-polyprenylbenzoate + 2 Reduced [2Fe-2S] ferredoxin + Oxygen + 2 H+ <=> 3,4-Dihydroxy-5-polyprenylbenzoate + 2 Oxidized [2Fe-2S] ferredoxin + H2O (R08770, EC 1.14.15.45). Catalysed by 4-hydroxy-3-polyprenylbenzoate 5-hydroxylase / 2-methoxy-6-polyprenylphenol 4-hydroxylase: PHYSODRAFT_562005.
  3-Methoxy-4-hydroxy-5-polyprenylbenzoate => 2-Polyprenyl-6-methoxyphenol. 3-Methoxy-4-hydroxy-5-polyprenylbenzoate <=> 2-Polyprenyl-6-methoxyphenol + CO2 (R08772, EC 4.1.1.130). Catalysed by 4-hydroxy-3-methoxy-5-polyprenylbenzoate decarboxylase: PHYSODRAFT_559076.
  2-Polyprenyl-6-methoxyphenol => 2-Methoxy-6-all-trans-polyprenyl-1,4-benzoquinol. 2-Polyprenyl-6-methoxyphenol + 2 Reduced [2Fe-2S] ferredoxin + Oxygen + 2 H+ <=> 2-Methoxy-6-all-trans-polyprenyl-1,4-benzoquinol + 2 Oxidized [2Fe-2S] ferredoxin + H2O (R13426, EC 1.14.15.46). Catalysed by 4-hydroxy-3-polyprenylbenzoate 5-hydroxylase / 2-methoxy-6-polyprenylphenol 4-hydroxylase: PHYSODRAFT_562005.
  4-Hydroxy-3-polyprenylbenzoate => 2-Polyprenylphenol. 2-Polyprenylphenol + CO2 <=> 4-Hydroxy-3-polyprenylbenzoate (R04985, EC 4.1.1.98). Catalysed by flavin prenyltransferase: PHYSODRAFT_310787.
  Vitamin K1 epoxide => Phylloquinone. Phylloquinone + Oxidized dithiothreitol + H2O <=> Vitamin K1 epoxide + Dithiothreitol (R03511, EC 1.17.4.4). Catalysed by vitamin-K-epoxide reductase (warfarin-sensitive): PHYSODRAFT_472863.
  Phylloquinone => Phylloquinol. Phylloquinone + NADH + H+ <=> Phylloquinol + NAD+ (R03816, EC 1.6.5.2). Catalysed by NAD(P)H dehydrogenase (quinone): PHYSODRAFT_285972, PHYSODRAFT_285974, PHYSODRAFT_285975, PHYSODRAFT_285976, PHYSODRAFT_327921, PHYSODRAFT_491760, PHYSODRAFT_492858, PHYSODRAFT_500108, PHYSODRAFT_501475, PHYSODRAFT_503540.
  2,3-Epoxymenaquinone => Menaquinone. 2,3-Epoxymenaquinone + Dithiothreitol <=> Menaquinone + Oxidized dithiothreitol + H2O (R09992, EC 1.17.4.4). Catalysed by vitamin-K-epoxide reductase (warfarin-sensitive): PHYSODRAFT_472863.
  Menaquinone => Menaquinol. Menaquinone + H+ + NADH <=> Menaquinol + NAD+ (R02964, EC 1.6.5.2). Catalysed by NAD(P)H dehydrogenase (quinone): PHYSODRAFT_285972, PHYSODRAFT_285974, PHYSODRAFT_285975, PHYSODRAFT_285976, PHYSODRAFT_327921, PHYSODRAFT_491760, PHYSODRAFT_492858, PHYSODRAFT_500108, PHYSODRAFT_501475, PHYSODRAFT_503540.
  L-Tyrosine => 3-(4-Hydroxyphenyl)pyruvate. L-Tyrosine + 2-Oxoglutarate <=> 3-(4-Hydroxyphenyl)pyruvate + L-Glutamate (R00734, EC 2.6.1.5). Catalysed by tyrosine aminotransferase: PHYSODRAFT_321944, PHYSODRAFT_537941.
  3-(4-Hydroxyphenyl)pyruvate => Homogentisate. 3-(4-Hydroxyphenyl)pyruvate + Oxygen <=> Homogentisate + CO2 (R02521, EC 1.13.11.27). Catalysed by 4-hydroxyphenylpyruvate dioxygenase: PHYSODRAFT_539872.
  4-Coumarate => p-Coumaroyl-CoA. ATP + 4-Coumarate + CoA <=> AMP + Diphosphate + p-Coumaroyl-CoA (R01616, EC 6.2.1.12). Catalysed by 4-coumarate--CoA ligase: PHYSODRAFT_250769, PHYSODRAFT_334746.
  2-Polyprenyl-6-methoxyphenol + Oxygen <=> 2-Polyprenyl-6-methoxy-1,4-benzoquinone + H2O (R08773, EC 1.14.13.-). Catalysed by 4-hydroxy-3-polyprenylbenzoate 5-hydroxylase / 2-methoxy-6-polyprenylphenol 4-hydroxylase: PHYSODRAFT_562005.

The pathway described above: Ubiquinone and other terpenoid-quinone biosynthesis - Phytophthora sojae
KEGG pathway psoj00130
Class: Metabolism > Metabolism of cofactors and vitamins
